Organism: Musa acuminata
Source: MapMan bin assignment (PLAZA 5.0)

Genes assigned to this bin (5):
Ma03_g33210, Ma04_g08500, Ma04_g15670, Ma07_g26020, Ma08_g25810

MapMan bin: Phytohormone action > jasmonic acid > conjugation and degradation > jasmonoyl-amino acid synthetase (JAR1)
Identifier: 11.7.3.2
Parent bin: Phytohormone action > jasmonic acid > conjugation and degradation
